One subsystem of EMBL GEMs Perlucidibaca piscinae DSM 21586, a genome-scale metabolic model of Perlucidibaca piscinae DSM 21586: 3 reactions and 2 genes.
The model file names no subsystems; reactions are grouped by the subsystem or pathway that their identifiers have in BiGG, VMH, KEGG or MetaCyc, so a group may be only a fragment of its pathway.

1. Dihydroneopterin aldolase
   Dihydroneopterin → Glycolaldehyde + 2 Amino 4 hydroxy 6 hydroxymethyl 7 8 dihydropteridine  (cytosol)

2. Dihydropteroate synthase
   4-Aminobenzoate + 2 Amino 4 hydroxy 6 hydroxymethyl 7 8 dihydropteridine → Dihydropteroate + H2O  (cytosol)
   Genes: WP_022955524.1

3. PABB, EC 2.6.1.85
   Chorismate + Ammonium → 4-amino-4-deoxychorismate + H2O  (cytosol)
   Genes: WP_022956052.1

Subsystem: Folate biosynthesis